AGORA2 Actinomyces naeslundii ERR2221356: CoA synthesis
Organism: Actinomyces naeslundii ERR2221356
10 reactions and 11 genes.

1. acyl-carrier protein synthase (ACPS1), EC 2.7.8.7
   apoprotein + CoA → acyl carrier protein + H+ + adenosine 3,5-bismonophosphate(4-)  (cytosol)
   Genes: ERR2221356.contigs.RAST.CDS.2076 or ERR2221356.contigs.RAST.CDS.2304

2. 3-methyl-2-oxobutanoate hydroxymethyltransferase (MOHMT), EC 2.1.2.11
   3-methyl-2-oxobutanoate + H2O + 5,10-Methylenetetrahydrofolate → 2-Dehydropantoate + 5,6,7,8-Tetrahydrofolate  (cytosol)
   Genes: ERR2221356.contigs.RAST.CDS.451

3. 2 dehydropantoate 2 reductase (DPRr), EC 1.1.1.169
   2-Dehydropantoate + H+ + NADPH ⇌ NADP+ + (R)-Pantoate  (cytosol)
   Genes: ERR2221356.contigs.RAST.CDS.123 or ERR2221356.contigs.RAST.CDS.650

4. pantothenate synthase (PANTS), EC 6.3.2.1
   beta-alanine + ATP + (R)-Pantoate → AMP + H+ + (R)-Pantothenate + Diphosphate  (cytosol)
   Genes: ERR2221356.contigs.RAST.CDS.1937

5. Pantothenate Kinase (PNTK), EC 2.7.1.33
   ATP + (R)-Pantothenate → D-4-Phosphopantothenate + ADP + H+  (cytosol)
   Genes: ERR2221356.contigs.RAST.CDS.1222 or ERR2221356.contigs.RAST.CDS.2074

6. Phosphopantothenate-Cysteine Ligase (PPNCL3), EC 6.3.2.-, 6.3.2.5
   D-4-Phosphopantothenate + ATP + L-cysteine → N-((R)-4-Phosphopantothenoyl)-L-cysteine + AMP + H+ + Diphosphate  (cytosol)
   Genes: ERR2221356.contigs.RAST.CDS.343

7. Phosphopantothenoylcysteine Decarboxylase (PPCDC), EC 4.1.1.36
   N-((R)-4-Phosphopantothenoyl)-L-cysteine + H+ → CO2 + Pantetheine 4-phosphate  (cytosol)
   Genes: ERR2221356.contigs.RAST.CDS.343 and ERR2221356.contigs.RAST.CDS.343

8. Phosphopantetheine Adenylyltransferase (Ec 2.7.7.3) (PTPAT)
   ATP + H+ + Pantetheine 4-phosphate → Dephospho-CoA + Diphosphate  (cytosol)
   Genes: ERR2221356.contigs.RAST.CDS.2624

9. Dephospho Coenzyme A Kinase (DPCOAK), EC 2.7.1.24
   ATP + Dephospho-CoA → ADP + CoA + H+  (cytosol)
   Genes: ERR2221356.contigs.RAST.CDS.2396

10. (R)-4-Phosphopantothenate:L-Cysteine Ligase Ec:6.3.2.5 (r0671)
   D-4-Phosphopantothenate + CTP + L-cysteine → N-((R)-4-Phosphopantothenoyl)-L-cysteine + CMP + H+ + Diphosphate  (cytosol)
   Genes: ERR2221356.contigs.RAST.CDS.343